Organism: Shouchella lehensis G1. Proteins placed by automatic annotation (unreviewed entries).

Sub-pathway: IMP from 5-formamido-1-(5-phospho-D-ribosyl)imidazole-4-carboxamide
Step 1 of 1: IMP cyclohydrolase (EC 3.5.4.10); phosphoribosylaminoimidazolecarboxamide formyltransferase (EC 2.1.2.3). Genes: purH (BleG1_1004, A0A060LU27)
  IMP + H2O = 5-formamido-1-(5-phospho-D-ribosyl)imidazole-4-carboxamide [RHEA:18445]
  (6R)-10-formyltetrahydrofolate + 5-amino-1-(5-phospho-beta-D-ribosyl)imidazole-4-carboxamide = 5-formamido-1-(5-phospho-D-ribosyl)imidazole-4-carboxamide + (6S)-5,6,7,8-tetrahydrofolate [RHEA:22192]

Sub-pathway: N(1)-(5-phospho-D-ribosyl)glycinamide from 5-phospho-alpha-D-ribose 1-diphosphate
Step 1 of 2: amidophosphoribosyltransferase (EC 2.4.2.14). Genes: purF (BleG1_1001, A0A060M0L9)
  5-phospho-beta-D-ribosylamine + L-glutamate + diphosphate = 5-phospho-alpha-D-ribose 1-diphosphate + L-glutamine + H2O [RHEA:14905]
Step 2 of 2: phosphoribosylamine--glycine ligase (EC 6.3.4.13). Genes: purD (BleG1_1005, A0A060LZ92)
  5-phospho-beta-D-ribosylamine + glycine + ATP = N(1)-(5-phospho-beta-D-ribosyl)glycinamide + ADP + phosphate + H(+) [RHEA:17453]

Sub-pathway: N(2)-formyl-N(1)-(5-phospho-D-ribosyl)glycinamide from N(1)-(5-phospho-D-ribosyl)glycinamide (10-formyl THF route)
Step 1 of 1: phosphoribosylglycinamide formyltransferase 1 (EC 2.1.2.2). Genes: purN (BleG1_1003, A0A060LQS9)
  N(1)-(5-phospho-beta-D-ribosyl)glycinamide + (6R)-10-formyltetrahydrofolate = N(2)-formyl-N(1)-(5-phospho-beta-D-ribosyl)glycinamide + (6S)-5,6,7,8-tetrahydrofolate + H(+) [RHEA:15053]

Sub-pathway: 5-amino-1-(5-phospho-D-ribosyl)imidazole from N(2)-formyl-N(1)-(5-phospho-D-ribosyl)glycinamide
Step 1 of 2: phosphoribosylformylglycinamidine synthase (EC 6.3.5.3). Genes: purS (BleG1_0998, A0A060LQS6), purL (BleG1_1000, A0A060LZ89)
  N(2)-formyl-N(1)-(5-phospho-beta-D-ribosyl)glycinamide + L-glutamine + ATP + H2O = 2-formamido-N(1)-(5-O-phospho-beta-D-ribosyl)acetamidine + L-glutamate + ADP + phosphate + H(+) [RHEA:17129]
Step 1 of 2: phosphoribosylformylglycinamidine synthase (EC 6.3.5.3); glutaminase (EC 3.5.1.2). Genes: purQ (BleG1_0999, A0A060LU21)
  N(2)-formyl-N(1)-(5-phospho-beta-D-ribosyl)glycinamide + L-glutamine + ATP + H2O = 2-formamido-N(1)-(5-O-phospho-beta-D-ribosyl)acetamidine + L-glutamate + ADP + phosphate + H(+) [RHEA:17129]
  L-glutamine + H2O = L-glutamate + NH4(+) [RHEA:15889]
Step 2 of 2: phosphoribosylformylglycinamidine cyclo-ligase (EC 6.3.3.1). Genes: purM (BleG1_1002, A0A060LUZ5)
  2-formamido-N(1)-(5-O-phospho-beta-D-ribosyl)acetamidine + ATP = 5-amino-1-(5-phospho-beta-D-ribosyl)imidazole + ADP + phosphate + H(+) [RHEA:23032]

Sub-pathway: 5-amino-1-(5-phospho-D-ribosyl)imidazole-4-carboxylate from 5-amino-1-(5-phospho-D-ribosyl)imidazole (N5-CAIR route)
Step 1 of 2: 5-(carboxyamino)imidazole ribonucleotide synthase (EC 6.3.4.18). Genes: purK (BleG1_0995, A0A060LZ86)
  5-amino-1-(5-phospho-beta-D-ribosyl)imidazole + hydrogencarbonate + ATP = 5-carboxyamino-1-(5-phospho-D-ribosyl)imidazole + ADP + phosphate + 2 H(+) [RHEA:19317]
Step 2 of 2: 5-(carboxyamino)imidazole ribonucleotide mutase (EC 5.4.99.18). Genes: purE (BleG1_0994, A0A060LU18)
  5-carboxyamino-1-(5-phospho-D-ribosyl)imidazole + H(+) = 5-amino-1-(5-phospho-D-ribosyl)imidazole-4-carboxylate [RHEA:13193]

Sub-pathway: 5-amino-1-(5-phospho-D-ribosyl)imidazole-4-carboxamide from 5-amino-1-(5-phospho-D-ribosyl)imidazole-4-carboxylate
Step 1 of 2: phosphoribosylaminoimidazolesuccinocarboxamide synthase (EC 6.3.2.6). Genes: purC (BleG1_0997, A0A060LUZ1)
  5-amino-1-(5-phospho-D-ribosyl)imidazole-4-carboxylate + L-aspartate + ATP = (2S)-2-[5-amino-1-(5-phospho-beta-D-ribosyl)imidazole-4-carboxamido]succinate + ADP + phosphate + 2 H(+) [RHEA:22628]
Step 2 of 2: adenylosuccinate lyase (EC 4.3.2.2). Genes: BleG1_0996 (A0A060M0L5)
  N(6)-(1,2-dicarboxyethyl)-AMP = fumarate + AMP [RHEA:16853]
  (2S)-2-[5-amino-1-(5-phospho-beta-D-ribosyl)imidazole-4-carboxamido]succinate = 5-amino-1-(5-phospho-beta-D-ribosyl)imidazole-4-carboxamide + fumarate [RHEA:23920]

Sub-pathway: formate from 10-formyl-5,6,7,8-tetrahydrofolate
Step 1 of 1: formyltetrahydrofolate deformylase (EC 3.5.1.10). Genes: purU (BleG1_2772, A0A060LYS0)
  (6R)-10-formyltetrahydrofolate + H2O = (6S)-5,6,7,8-tetrahydrofolate + formate + H(+) [RHEA:19833]

Not placed at a step:
Other members. Genes: BleG1_1814 (A0A060LW21)

Pathway: IMP biosynthesis via de novo pathway (purine metabolism) in Shouchella lehensis G1.
